Glutathione metabolism in Companilactobacillus nantensis
Subsystem of Lactobacillus nantensis DSM 16982 (Tjmoutinho/Lactobacillus), a genome-scale metabolic model of Companilactobacillus nantensis. It holds 4 reactions and 5 genes.
The model file names no subsystems; reactions are grouped by the subsystem or pathway that their identifiers have in BiGG, VMH, KEGG or MetaCyc, so a group may be only a fragment of its pathway.

1. L-cysteinylglycine dipeptidase (rxn00650_c), EC 3.4.11.1, 3.4.11.2, 3.4.11.23
   H2O + Cys-Gly <-> Glycine + L-Cysteine  (cytosol)
   Genes: (1423774_._3_._peg_._314 or 1423774_._3_._peg_._989) or 1423774_._3_._peg_._909

2. glutathione gamma-glutamylaminopeptidase (rxn00350_c), EC 2.3.2.2, 3.4.19.13
   L-Glutamate + Cys-Gly -> H2O + GSH  (cytosol)

3. Glutathione:hydrogen-peroxide oxidoreductase (rxn00205_c), EC 1.11.1.9
   H2O2 + 2 GSH -> 2 H2O + Oxidized glutathione  (cytosol)
   Genes: 1423774_._3_._peg_._2326 or 1423774_._3_._peg_._2326

4. Thiosulfate:thiol sulfurtransferase (rxn06060_c), EC 2.8.1.3
   2 GSH + H2S2O3 <-> H+ + Sulfite + Oxidized glutathione + H2S  (cytosol)
   Genes: 1423774_._3_._peg_._1558

Genes: 1423774_._3_._peg_._314, 1423774_._3_._peg_._989, 1423774_._3_._peg_._909, 1423774_._3_._peg_._2326, 1423774_._3_._peg_._1558